Butirosin and neomycin biosynthesis in Mycobacterium paraense
Subsystem of 767916.3 (emmamglass/ProbioticsAndWomensHealth), a genome-scale metabolic model of Mycobacterium paraense. It holds 4 reactions and 4 genes.
The model file names no subsystems; reactions are grouped by the subsystem or pathway that their identifiers have in BiGG, VMH, KEGG or MetaCyc, so a group may be only a fragment of its pathway.
Gene identifiers with a prefix, such as lje:BUE77_07795, appear to be sequence matches in KEGG and can belong to other species.

- 6'''-Deamino-6'''-hydroxyneomycin C + O2 → 6'''-Deamino-6'''-dehydro-6'''-oxoneomycin C + H2O2 in the cytosol. 6'''-deamino-6'''-hydroxyneomycin C:oxygen oxidoreductase (EC 1.1.3.-, 1.1.3.44), encoded by ag:BAD95824.
- Paromamine + O2 → 6'-Dehydro-6'-oxoparomamine + H2O2 in the cytosol. Paromamine:Oxygen Oxidoreductase (EC 1.1.3.-, 1.1.3.43), encoded by ag:BAD95824.
- NAD + FMNH2 ⇌ NADH + FMN + H+ in the cytosol. FMNH2:NAD+ oxidoreductase (EC 1.5.1.-, 1.5.1.29, 1.5.1.39), encoded by lje:BUE77_07795 or buq:AC233_26780 or erz:ER308_20105.
- NADPH + FMN + H+ ⇌ NADP + FMNH2 in the cytosol. FMN reductase (EC 1.5.1.-, 1.5.1.29, 1.5.1.38), encoded by erz:ER308_20105.